536441.7 (emmamglass/ProbioticsAndWomensHealth): Tyrosine metabolism
Organism: Chryseobacterium taklimakanense
6 reactions and 7 genes.
The model file names no subsystems; reactions are grouped by the subsystem or pathway that their identifiers have in BiGG, VMH, KEGG or MetaCyc, so a group may be only a fragment of its pathway.
Identifiers like mtv:RVBD_0781 are KEGG genes, often of other species, which seem to stand in for this genome's matching genes.

1. 3,4-Dihydroxy-L-Phenylalanine:Oxygen 4,5-Oxidoreductase (Recyclizing), EC 1.13.11.-, 1.13.11.29
   L-Dopa + O2 => 4-(L-Alanin-3-yl)-2-hydroxy-cis,cis-muconate 6-semialdehyde + H+  (cytosol)
   Genes: ctak:4412677_02316 or mtv:RVBD_0781

2. L-Tyrosine Phenol-Lyase (Deaminating; Pyruvate-Forming), EC 4.1.99.2
   H2O + L-Tyrosine => Phenol + NH3 + Pyruvate  (cytosol)
   Genes: ctak:4412677_01735

3. Homogentisate 1,2-dioxygenase, EC 1.13.11.5
   Homogentisate + O2 => 4-Maleylacetoacetate + H+  (cytosol)
   Genes: ctak:4412677_02460

4. 3,4-Dihydroxyphenylglycolaldehyde Reductase, EC 1.1.1.1
   3,4-Dihydroxymandelaldehyde + NADH + H+ <=> 3,4-Dihydroxyphenylethyleneglycol + NAD  (cytosol)
   Genes: brl:BZG35_12830

5. 3-Fumarylpyruvate Fumarylhydrolase, EC 3.7.1.-, 3.7.1.20, 3.7.1.5
   3-Fumarylpyruvate + H2O => Pyruvate + H+ + Fumarate  (cytosol)
   Genes: sdj:NCTC13534_04674

6. 4-Fumarylacetoacetate fumarylhydrola, EC 3.7.1.2
   Fumarylacetoacetate + H2O => H+ + Fumarate + Acetoacetate  (cytosol)
   Genes: ctak:4412677_02456